Organism: Camptotheca acuminata
Source: CacuminataCyc enzyme list, placed on PMN pathways by enzyme name (computationally predicted pathway/genome database)

Reaction steps:
1. glycine + a [glycine-cleavage complex H protein] N6-[(R)-lipoyl]-L-lysine + H+ <=> a [glycine-cleavage complex H protein] N6-aminomethyldihydrolipoyl-L-lysine + CO2 (EC 1.4.4.2)
   enzyme: glycine decarboxylase, encoded by CACGENE13383
   follows step 3
2. a [glycine-cleavage complex H protein] N6-aminomethyldihydrolipoyl-L-lysine + a tetrahydrofolate <=> a [glycine-cleavage complex H protein] N6-dihydrolipoyl-L-lysine + a 5,10-methylenetetrahydrofolate + ammonium (EC 2.1.2.10)
   enzyme: aminomethyltransferase, encoded by CACGENE00837, CACGENE03495
3. a [glycine-cleavage complex H protein] N6-dihydrolipoyl-L-lysine + NAD+ <=> a [glycine-cleavage complex H protein] N6-[(R)-lipoyl]-L-lysine + NADH + H+ (EC 1.8.1.4)
   no enzyme is linked to this step in the database

Genes (3): CACGENE13383, CACGENE00837, CACGENE03495

The pathway described above is: glycine cleavage

Identifier: GLYCLEAV-PWY
Synonyms: glycine cleavage system; glycine decarboxylase complex; gcv system; glycine cleavage complex
Pathway class: Glycine Degradation
Evidence in the reference record: experimental

Summary (from the reference record of this pathway):
General Background 2-oxo acid dehydrogenase complexes convert 2-oxo acids to the corresponding acyl-CoA derivatives and produce NADH and CO2 in an irreversible reaction. Five members of this family are known at present, including the pyruvate dehydrogenase complex (PDHC), the 2-oxoglutarate dehydrogenase complex (OGDHC), the branched-chain α-keto acid dehydrogenase complex (BCDHC), the glycine cleavage complex (GDHC - this pathway), and the acetoin dehydrogenase complex (ADHC). They all function at strategic points in (usually aerobic) catabolic pathways and are subject to stringent control [PMID 9655933]. With the exception of GDHC, the 2-oxo acid dehydrogenase complexes share a common structure. They consist of three main components, namely a 2-oxo acid dehydrogenase (E1), a dihydrolipoamide acyltransferase (E2), and dihydrolipoamide dehydrogenase (E3). In Gram-positive bacteria and mitochondria, the E1 component is a heterodimer composed of two subunits, while in Gram-negative bacteria it is made of a single type of subunit. In all cases described so far, many copies of each subunit assemble to form the full complex. For example, the Escherichia coli K-12 pyruvate dehydrogenase comprises 24, 24, and 12 units of the E1, E2, and E3 components, respectively. The core of the complex is made of either 24 (Gram-negative bacteria) or 60 (mitochondria) E2 units, which contain the lipoyl active site in the form of lipoyllysine, as well as binding sites for the other two subunits. E1, which contains a thiamine diphosphate cofactor, catalyzes the binding of the 2-oxo acid to the lipoyl group of E2, which then transfers an acyl group (the nature of the acyl group depends on the particular enzyme) to coenzyme A, forming an acyl-CoA. During this transfer, the lipoyl group is reduced to dihydrolipoyl. E3 then transfers the protons to NAD, forming NADH and restoring the dihydrolipoyllysine group back to lipoyllysine. Cryoelectron microscopy of PDHC from Geobacillus stearothermophilus [PMID 12411477] and ox kidney [PMID 11752427] has revealed that the E2 inner core is surrounded by an outer shell of E1 and E3 components, with the lipoyl domains confined to the annular space between them where they must make successive journeys between the three types of active sites (E1-E3), which are physically far apart [PMID 12795594]. About This Pathway In eukaryotes the mitochondrial glycine cleavage complex (glycine decarboxylase complex) is a loosely-associated multienzyme complex that catalyzes the oxidative cleavage of glycine to carbon dioxide, ammonia, and a methylene group, in a multistep reaction (in [PMID 15791207]). The methylene group, carried by 5,10-methylenetetrahydropteroyl mono-L-glutamate, enters cellular one-carbon metabolism. In mammals, it is the primary pathway for glycine catabolism [PMID 6402507]. The glycine cleavage complex is composed of four different proteins: the P-protein (EC 1.4.4.2, glycine dehydrogenase (aminomethyl-transferring)); the T-protein (EC 2.1.2.10, aminomethyltransferase); the L-protein (EC 1.8.1.4, dihydrolipoyl dehydrogenase); and the H-protein (lipoyl-carrier protein, a non-enzyme that contains a lipoyl group that interacts successively with the three other components of the complex during the enzymatic reactions. The L-protein (also known as the E3 component) also participates in the pyruvate decarboxylation to acetyl CoA, the 2-oxoglutarate decarboxylation to succinyl-CoA, and the 2-oxoisovalerate decarboxylation to isobutanoyl-CoA multienzyme systems. In plants, this complex is known as the glycine decarboxylase complex and functions in photorespiration. Its components from the mitochondria of Pisum sativum (pea) leaf have been extensively studied [PMID 3080433] and reviewed in [PMID 11286922]. In vertebrates, the components of the glycine cleavage complex from Gallus gallus (chicken) have been well studied [PMID 1993704, 1526969, 1993703]. The glycine cleavage complex is also present in bacteria as shown here for the Escherichia coli glycine cleavage system [PMID 11495998]. In addition, components of the glycine cleavage complex have been characterized in archaea including the T-protein from Pyrococcus horikoshii [PMID 15272174] and the L-protein from halophilic archaebacteria [PMID 6426463, 8655478] (although the role of the L-protein in glycine metabolism in halophiles is unclear [PMID 8655478]). In yeast, studies have been done on the regulation of genes encoding components of the glycine cleavage complex [PMID 12702322]. In humans, non-ketotic hyperglycinemia results from deficiency-causing mutations in the genes encoding P-protein, or T-protein. This autosomal recessively inherited disorder results in accumulation of large amounts of glycine in body fluids such as plasma and cerebrospinal fluid, causing severe neurological symptoms [PMID 16450403] and in [PMID 16051266]. Mutations in gene DLD that encodes L-protein can result in lipoamide dehydrogenase deficiency, a disease with multiple physiological symptoms and significant morbidity [PMID 9934985]. Crystal structures of the components of the glycine cleavage complex have been determined from plant, animal, and bacterial sources. References include: P-protein [PMID 15791207], T-protein [PMID 15272174, 16051266], L-protein [PMID 10806386], and H-protein [PMID 10806386]. The reactions of the glycine cleavage complex are reversible, and also provide a route for glycine biosynthesis (see MetaCyc pathway glycine biosynthesis II).
